# RNA biosynthesis > RNA polymerase II-dependent transcription > transcription elongation > PAF1C transcription initiation and elongation complex

Organism: Prasinoderma coloniale
Source: MapMan bin assignment (PLAZA 5.0)

RNA biosynthesis > RNA polymerase II-dependent transcription > transcription elongation > PAF1C transcription initiation and elongation complex > component VIP5/RTF1 (1):
- PRCOL_00005809

RNA biosynthesis > RNA polymerase II-dependent transcription > transcription elongation > PAF1C transcription initiation and elongation complex > component CDC73/PHP (1):
PRCOL_00002517

Identifier: 15.3.5.1
Parent bin: RNA biosynthesis > RNA polymerase II-dependent transcription > transcription elongation
Child terms with annotated genes: RNA biosynthesis > RNA polymerase II-dependent transcription > transcription elongation > PAF1C transcription initiation and elongation complex > component VIP5/RTF1 (1); RNA biosynthesis > RNA polymerase II-dependent transcription > transcription elongation > PAF1C transcription initiation and elongation complex > component CDC73/PHP (1)
